DTDP-L-rhamnose biosynthesis in Prodigiosinella confusarubida

Class: Carbohydrate biosynthesis. Proteins placed by automatic annotation (unreviewed entries).

Member: dTDP-4-dehydrorhamnose 3,5-epimerase (EC 5.1.3.13). Genes: rfbC (Ser39006_021660, A0A2I5TPL0)
  dTDP-4-dehydro-6-deoxy-alpha-D-glucose = dTDP-4-dehydro-beta-L-rhamnose [RHEA:16969]
Member: dTDP-4-dehydrorhamnose reductase (EC 1.1.1.133). Genes: rfbD (Ser39006_021665, A0A2I5TC67)
  dTDP-beta-L-rhamnose + NADP(+) = dTDP-4-dehydro-beta-L-rhamnose + NADPH + H(+) [RHEA:21796]
